One subsystem of EMBL GEMs Prevotella saccharolytica JCM 17484, a genome-scale metabolic model of Prevotella saccharolytica JCM 17484: 4 reactions and 3 genes.
The model file names no subsystems; reactions are grouped by the subsystem or pathway that their identifiers have in BiGG, VMH, KEGG or MetaCyc, so a group may be only a fragment of its pathway.

- ATP + L-Glutamate + Ammonium -> ADP + L-Glutamine + H+ + Phosphate in the cytosol. Glutamine synthetase (EC 6.3.1.2), no gene assigned.
- L-Glutamate + H2O + Nicotinamide adenine dinucleotide -> 2-Oxoglutarate + H+ + Nicotinamide adenine dinucleotide - reduced + Ammonium in the cytosol. Glutamate dehydrogenase  NAD (EC 1.4.1.4), encoded by WP_025797396.1.
- L-Glutamate + H2O + Nicotinamide adenine dinucleotide phosphate <-> 2-Oxoglutarate + H+ + Nicotinamide adenine dinucleotide phosphate - reduced + Ammonium in the cytosol. Glutamate dehydrogenase (NADP) (EC 1.4.1.4), encoded by WP_025797396.1 or WP_025798575.1.
- L-Glutamine + H2O -> L-Glutamate + Ammonium in the periplasm. Glutaminase (EC 6.3.5.5), encoded by WP_025799438.1.

Genes: WP_025797396.1, WP_025798575.1, WP_025799438.1

Subsystem: Glutamate metabolism